UMP biosynthesis via de novo pathway in candidate division MSBL1 archaeon SCGC-AAA259A05

Class: Pyrimidine metabolism. Proteins placed by automatic annotation (unreviewed entries).

Sub-pathway: orotate from (S)-dihydroorotate (NAD(+) route)
Step 1 of 1: dihydroorotate dehydrogenase (NAD(+)) (EC 1.3.1.14). Genes: AKJ57_04365 (A0A133U7Q9)
  (S)-dihydroorotate + NAD(+) = orotate + NADH + H(+) [RHEA:13513]

Not placed at a step:
Member. Genes: pyrD (AKJ57_03915, A0A133U978)
  (S)-dihydroorotate + A = orotate + AH2 [RHEA:18073]
Other members. Genes: pyrK (AKJ57_03910, A0A133U979)
